A KEGG organism pathway
Organism: Providencia sp. TYF-12 (Prokaryotes > Bacteria > Enterobacteria > Providencia)
Genes are placed on KEGG's reference pathway by orthology. The organism may not use every step.
Only part of this genome's gene assignments is listed here.

## Reaction sequence 1 (genes listed for only part of it)
(1) UDP-N-acetyl-alpha-D-glucosamine => UDP-3-O-(3-hydroxytetradecanoyl)-N-acetylglucosamine. (3R)-3-Hydroxytetradecanoyl-[acyl-carrier protein] + UDP-N-acetyl-alpha-D-glucosamine <=> Acyl-carrier protein + UDP-3-O-(3-hydroxytetradecanoyl)-N-acetylglucosamine (R04567, EC 2.3.1.129). Catalysed by UDP-N-acetylglucosamine acyltransferase: lpxA (ABE954_16795).
(2) UDP-3-O-(3-hydroxytetradecanoyl)-N-acetylglucosamine => UDP-3-O-(3-hydroxytetradecanoyl)-D-glucosamine. UDP-3-O-(3-hydroxytetradecanoyl)-N-acetylglucosamine + H2O <=> UDP-3-O-(3-hydroxytetradecanoyl)-D-glucosamine + Acetate (R04587, EC 3.5.1.108). Catalysed by UDP-3-O-[3-hydroxymyristoyl] N-acetylglucosamine deacetylase: lpxC (ABE954_06975).
(3) UDP-3-O-(3-hydroxytetradecanoyl)-D-glucosamine => UDP-2,3-bis(3-hydroxytetradecanoyl)glucosamine. Reaction R04550.
(4) UDP-2,3-bis(3-hydroxytetradecanoyl)glucosamine => Lipid X. Reaction R04549.
(5) UDP-2,3-bis(3-hydroxytetradecanoyl)glucosamine + Lipid X => Lipid A disaccharide. UDP-2,3-bis(3-hydroxytetradecanoyl)glucosamine + Lipid X <=> UDP + Lipid A disaccharide (R04606, EC 2.4.1.182). Catalysed by lipid-A-disaccharide synthase: lpxB (ABE954_16790).
(6) Lipid A disaccharide => 2,3,2'3'-Tetrakis(3-hydroxytetradecanoyl)-D-glucosaminyl-1,6-beta-D-glucosamine 1,4'-bisphosphate. ATP + Lipid A disaccharide <=> ADP + 2,3,2'3'-Tetrakis(3-hydroxytetradecanoyl)-D-glucosaminyl-1,6-beta-D-glucosamine 1,4'-bisphosphate (R04657, EC 2.7.1.130). Catalysed by tetraacyldisaccharide 4'-kinase: lpxK (ABE954_14845).
(7) 2,3,2'3'-Tetrakis(3-hydroxytetradecanoyl)-D-glucosaminyl-1,6-beta-D-glucosamine 1,4'-bisphosphate => 3-Deoxy-D-manno-octulosonyl-lipid IV(A). 2,3,2'3'-Tetrakis(3-hydroxytetradecanoyl)-D-glucosaminyl-1,6-beta-D-glucosamine 1,4'-bisphosphate + CMP-3-deoxy-D-manno-octulosonate <=> 3-Deoxy-D-manno-octulosonyl-lipid IV(A) + CMP (R04658, EC 2.4.99.12). Catalysed by 3-deoxy-D-manno-octulosonic-acid transferase: waaA (ABE954_21530).
(8) 3-Deoxy-D-manno-octulosonyl-lipid IV(A) => KDO2-lipid IVA. 3-Deoxy-D-manno-octulosonyl-lipid IV(A) + CMP-3-deoxy-D-manno-octulosonate <=> KDO2-lipid IVA + CMP (R05074, EC 2.4.99.13). Catalysed by 3-deoxy-D-manno-octulosonic-acid transferase: waaA.
(9) KDO2-lipid IVA => Lauroyl-KDO2-lipid IV(A). Reaction R05146.
(10) Lauroyl-KDO2-lipid IV(A) => KDO2-lipid A. Tetradecanoyl-[acp] + Lauroyl-KDO2-lipid IV(A) <=> KDO2-lipid A + Acyl-carrier protein (R05075, EC 2.3.1.243). Catalysed by lauroyl-Kdo2-lipid IVA myristoyltransferase: lpxM (ABE954_11930).

## Further reactions
Undecaprenyl phosphate alpha-L-Ara4N + 2,3,2'3'-Tetrakis(3-hydroxytetradecanoyl)-D-glucosaminyl-1,6-beta-D-glucosamine 1,4'-bisphosphate => Lipid IIA. Undecaprenyl phosphate alpha-L-Ara4N + 2,3,2'3'-Tetrakis(3-hydroxytetradecanoyl)-D-glucosaminyl-1,6-beta-D-glucosamine 1,4'-bisphosphate <=> Lipid IIA + di-trans,poly-cis-Undecaprenyl phosphate (R09773, EC 2.4.2.43). Catalysed by 4-amino-4-deoxy-L-arabinose transferase: arnT (ABE954_02450), arnT (ABE954_12755).
Lipid IIA => Lipid IIB. Palmitoylphosphatidylcholine + Lipid IIA <=> 2-Acyl-sn-glycero-3-phosphocholine + Lipid IIB (R12206, EC 2.3.1.251). Catalysed by lipid IVA palmitoyltransferase: pagP (ABE954_10005).
2,3,2'3'-Tetrakis(3-hydroxytetradecanoyl)-D-glucosaminyl-1,6-beta-D-glucosamine 1,4'-bisphosphate => Lipid IVB. Palmitoylphosphatidylcholine + 2,3,2'3'-Tetrakis(3-hydroxytetradecanoyl)-D-glucosaminyl-1,6-beta-D-glucosamine 1,4'-bisphosphate <=> 2-Acyl-sn-glycero-3-phosphocholine + Lipid IVB (R12187, EC 2.3.1.251). Catalysed by lipid IVA palmitoyltransferase: pagP.
Undecaprenyl phosphate alpha-L-Ara4N + Lipid IVB => Lipid IIB. Undecaprenyl phosphate alpha-L-Ara4N + Lipid IVB <=> Lipid IIB + di-trans,poly-cis-Undecaprenyl phosphate (R12207, EC 2.4.2.43). Catalysed by 4-amino-4-deoxy-L-arabinose transferase: arnT.
Deacyl-lipid IVA => Deacyl-lipid IVB. Palmitoylphosphatidylcholine + Deacyl-lipid IVA <=> 2-Acyl-sn-glycero-3-phosphocholine + Deacyl-lipid IVB (R12200, EC 2.3.1.251). Catalysed by lipid IVA palmitoyltransferase: pagP.
KDO2-lipid IVA => (9Z)-Hexadec-9-enoyl-KDO2-lipid IV(A). Hexadecenoyl-[acyl-carrier protein] + KDO2-lipid IVA <=> (9Z)-Hexadec-9-enoyl-KDO2-lipid IV(A) + Acyl-carrier protein (R10906, EC 2.3.1.242). Catalysed by KDO2-lipid IV(A) palmitoleoyltransferase: lpxL (ABE954_08985).
(9Z)-Hexadec-9-enoyl-KDO2-lipid IV(A) => Palmitoleoyl-myristoyl-KDO2-lipid A. Tetradecanoyl-[acp] + (9Z)-Hexadec-9-enoyl-KDO2-lipid IV(A) <=> Palmitoleoyl-myristoyl-KDO2-lipid A + Acyl-carrier protein (R12197, EC 2.3.1.243). Catalysed by lauroyl-Kdo2-lipid IVA myristoyltransferase: lpxM.
Undecaprenyl phosphate alpha-L-Ara4N + KDO2-lipid A => alpha-Kdo-(2->4)-alpha-Kdo-(2->6)-[4-P-L-Ara4N]-lipid A. KDO2-lipid A + Undecaprenyl phosphate alpha-L-Ara4N <=> alpha-Kdo-(2->4)-alpha-Kdo-(2->6)-[4-P-L-Ara4N]-lipid A + di-trans,poly-cis-Undecaprenyl phosphate (R09781, EC 2.4.2.43). Catalysed by 4-amino-4-deoxy-L-arabinose transferase: arnT.
KDO2-lipid A => C16-KDO2-lipid A. Palmitoylphosphatidylcholine + KDO2-lipid A <=> 2-Acyl-sn-glycero-3-phosphocholine + C16-KDO2-lipid A (R12211, EC 2.3.1.251). Catalysed by lipid IVA palmitoyltransferase: pagP.
3-Deoxy-D-manno-octulosonyl-lipid IV(A) + CMP-3-deoxy-D-manno-octulosonate <=> Di[3-deoxy-D-manno-octulosonyl]-lipid IV(A) + CMP (R06285, EC 2.4.99.13). Catalysed by 3-deoxy-D-manno-octulosonic-acid transferase: waaA.

## Other genes on the map
rfaP (ABE954_21565): lipopolysaccharide core heptose(I) kinase [K02848; EC 2.7.1.235]
rfaQ (ABE954_21575): lipopolysaccharide heptosyltransferase III [K02849; EC 2.4.99.25]
waaO (ABE954_21560): UDP-glucose:(glucosyl)LPS alpha-1,3-glucosyltransferase [K03275; EC 2.4.1.-]
ABE954_21550: glycosyltransferase family 8 protein [K03279; EC 2.4.1.58]
cptA (ABE954_04325): heptose-I-phosphate ethanolaminephosphotransferase [K19353; EC 2.7.8.-]

This pathway is Lipopolysaccharide biosynthesis - Providencia sp. TYF-12.
KEGG pathway prov00540
Class: Metabolism > Glycan biosynthesis and metabolism

Lipopolysaccharide (LPS) is the major component of the outer membrane of Gram-negative bacteria consisting of three domains: a hydrophobic anchor called lipid A, a non-repeating core oligosaccharide (OS) and a repetitive glycan polymer called O-antigen or O-polysaccharide (O-PS). The enzymes for the biosynthesis of lipid A are well conserved among Gram-negative bacterial species. The core OS connecting lipid A with O-antigen is divided into inner and outer parts. Five core types, K-12 and R1-R4, are identified in Escherichia coli, with the common inner part composed of Kdo (ketodeoxyoctulosonic acid) and Hep (heptose) residues and the outer part made of various sugar residues. O-antigen is the most variable part used for serotyping of pathogenic Escherichia coli, where about 170 types are known. All three domains are involved in toxicity, pathogenicity, antimicrobial resistance and other activities.

## Modules complete in this genome
KDO2-lipid A biosynthesis, Raetz pathway, LpxL-LpxM type (M00060)
